seleno-amino acid detoxification and volatilization III

Organism: Catharanthus roseus
Source: CroseusCyc enzyme list, placed on PMN pathways by enzyme name (computationally predicted pathway/genome database)

Identifier: PWY-6933
Synonyms: Se volatilization III; Se-amino acid detoxification and volatilization III; selenium volatilization III; seleno-compound volatilization III; dimethyldiselenide biosynthesis; DMeDSe biosynthesis; DMDSe biosynthesis
Pathway class: Seleno-Amino Acid Detoxification
Linked pathways: L-selenocysteine -> seleno-amino acid biosynthesis (plants)
Evidence in the reference record: computational

Summary (from the reference record of this pathway):
General Background Selenium is an essential micronutrient for animals and humans but has not yet been proven to be an essential micronutrient for land plants [PMID 11683552, 16307305]. There is evidence, however, of Chlamydomonas proteins that contains a selenocysteine residue suggesting that algal species might also require Se0 [PMID 17105189, 12110581]. The health requirement of Se0 for humans and animals can be met by crops and forage plants that contain selenocompounds. Helianthus annuus among the oilseed crops was shown to be a good source for this micronutrient [PMID 15012198]. In addition, there is evidence that certain seleno-compounds, including selenomethylselenocysteine, have anti-carcinogenic properties [PMID 21213327, 14748935]. Despite its importance as a micronutrient, higher concentrations of Se0 are toxic to humans, other animals, and plants largely because transporters and enzymes involved in sulfur and sulfo-compound metabolism can often erroneously substitute Se0 for sulfur and can misincorporate seleno-amino acids into proteins [PMID 21913064, 12753978, 16661781]. In general, plants take up both selenate and selenite from soil. A series of reduction steps converts selenate to selenide / hydrogen selenide and this is assimilated into the seleno-amino acids selenocysteine and selenomethionine [PMID 19309459]. In Se accumulator plants, these seleno-amino acids may be modified to create organic seleno-compounds for storage. Seasonal weeds like Silene gallica and Avena sterilis ludoviciana along with perennial weeds like Cirsium arvense employ this strategy and accumulate high amounts of Se0 [PMID 19800657]. Se accumulation can help to protect plants against attacks by prairie dogs, insects, and fungi (see refs in [PMID 21628258]). Other plants, like Arabidopsis thaliana col generate seleno-compounds as well, but rather than storing them, they transform them into less toxic volatile compounds such as dimethyl diselenide (DMDSe) that can then be released from the plants [PMID 10759525]. This process is also called phytovolatilization [PMID 19656903]. While these strategies directly benefit the plants that employ them, they can also be put to use for the phytoremediation of seleniferous soils that contain dangerously high amounts of Se0. Numerous insights into endogenous seleno-compound metabolism in plants have been gained through efforts to engineer plants that show improved selenium phytoremediation abilities [PMID 15005814, 19800657, 19893365, 17445958, 10759525]. About this pathway To reduce the risk of misincorporating selenocysteine into proteins, this compound can be methylated to form the non-coding seleno-amino acid selenomethylselenocysteine. Some Se hyperaccumulating plants may contain very high levels of this compound. In addition Se-non-accumulators and accumulators may also further metabolize selenomethylselenocysteine to produce the volatile dimethyl diselenide. For example, this compound, and not dimethyl selenide appears to be the only seleno-volatile compound produced by the hyperaccumulator Astragalus bisulcatus whereas both are made by Brassica juncea [PMID 14671009]. The exact steps involved in this pathway have not been elucidated. It is possible that a series of reactions involving first a selenium methylselenocysteine selenoxide intermediate and then a methaneseleniol intermediate are required, similar to the enzymatic steps observed for dimethyldisulfide biosynthesis [PMID 16307305]. It is also possible that some of the selenocysteine can be shunted toward dimethyl selenide production if enzymes such as the bacterial thiopurine methyltransferase are found to occur in plants [PMID 12003960, 16307305]. Selenocysteine may also be used to form L-γ-glutamyl-Se-methylselenocysteine as this compound has been seen to accumulate in Arabidopsis over-expressing a selenocysteine methyltransferase enzyme and natively, in the hyperaccumulator Astragalus bisulcatus [PMID 5370015, 16307305].

Reactions in order:
1. L-selenocysteine + S-adenosyl-L-methionine => Se-methyl-L-selenocysteine + S-adenosyl-L-homocysteine + H+ (EC 2.1.1.280; RXN-11061)
   enzyme: selenocysteine methyltransferase, encoded by CRO_130448
2. Se-methyl-L-selenocysteine + H2O => methaneselenol + pyruvate + ammonium (EC 4.4.1.11; RXN-11063)
   no enzyme is linked to this step in the database

Genes (1): CRO_130448
